PpGpp biosynthesis in Clostridium fessum

Class: Purine metabolism. Proteins placed by automatic annotation (unreviewed entries).

Sub-pathway: ppGpp from GTP
Step 1 of 2: GTP diphosphokinase (EC 2.7.6.5). Genes: C7U56_05470 (A0A2T3FQ40)
  GTP + ATP = guanosine 3'-diphosphate 5'-triphosphate + AMP [RHEA:22088]

Not placed at a step:
Other members. Genes: C7U56_05310 (A0A2T3FQ09), C7U56_06335 (A0A2T3FQF9), C7U56_06430 (A0A2T3FQK6), C7U56_07335 (A0A2T3FQZ7), C7U56_08565 (A0A2T3FRJ4), C7U56_05365 (A0A2T3FRX8)
